A KEGG organism pathway
Organism: Thermincola carboxydiphila (Prokaryotes > Bacteria > Clostridia > Thermincola)
Projected from a reference pathway through KEGG orthologs, so not all of it need apply to this organism.

Genes
- TherJR_1489: DNA mismatch repair protein MutS [K03555]
- TherJR_1865: MutS2 family protein [K07456]
- TherJR_1492: DNA mismatch repair protein MutL [K03572]
- TherJR_0848: ATP-dependent DNA helicase PcrA [K03657; EC 5.6.2.4]
- TherJR_1703: exodeoxyribonuclease VII, large subunit [K03601; EC 3.1.11.6]
- TherJR_1702: exodeoxyribonuclease VII, small subunit [K03602; EC 3.1.11.6]
- TherJR_1205: single-stranded-DNA-specific exonuclease RecJ [K07462; EC 3.1.-.-]
- TherJR_2978: single-strand binding protein [K03111]
- TherJR_2331: DNA polymerase III, alpha subunit [K02337; EC 2.7.7.7]
- TherJR_1371: DNA polymerase III, alpha subunit [K03763; EC 2.7.7.7]
- TherJR_0002: DNA polymerase III, beta subunit [K02338; EC 2.7.7.7]
- TherJR_0068: DNA polymerase III, subunits gamma and tau [K02343; EC 2.7.7.7]
- TherJR_2462: DNA polymerase III, delta subunit [K02340; EC 2.7.7.7]
- TherJR_0087: DNA polymerase III, delta prime subunit [K02341; EC 2.7.7.7]
- TherJR_0850: DNA ligase, NAD-dependent [K01972; EC 6.5.1.2]

This pathway is Mismatch repair - Thermincola carboxydiphila.
KEGG pathway tjr03430
Class: Genetic Information Processing > Replication and repair
